MapMan bin: Amino acid metabolism > biosynthesis > glutamate family > glutamate-derived amino acids > arginine > argininosuccinate lyase
Species: Physcomitrium patens
Database: MapMan bin assignment (PLAZA 5.0)
Identifier: 4.1.1.1.2.4
Parent bin: Amino acid metabolism > biosynthesis > glutamate family > glutamate-derived amino acids > arginine

Genes assigned to this bin (1):
- LOC112295280 (argininosuccinate lyase, chloroplastic)
